Organism: Micromonospora humi. Proteins placed by automatic annotation (unreviewed entries).

Other members. Genes: GA0070213_101144 (A0A1C5GJX4), GA0070213_101141 (A0A1C5GJY2)

Pathway: mycobactin biosynthesis (siderophore biosynthesis) in Micromonospora humi.
